Organism: Solidesulfovibrio carbinolicus. Proteins placed by automatic annotation (unreviewed entries).

Sub-pathway: pyridoxine 5'-phosphate from D-erythrose 4-phosphate
Step 5 of 5: pyridoxine 5'-phosphate synthase (EC 2.6.99.2). Genes: pdxJ (C3Y92_12655, A0A4P6HPL9)
  3-amino-2-oxopropyl phosphate + 1-deoxy-D-xylulose 5-phosphate = pyridoxine 5'-phosphate + phosphate + 2 H2O + H(+) [RHEA:15265]

Pathway: pyridoxine 5'-phosphate biosynthesis (cofactor biosynthesis) in Solidesulfovibrio carbinolicus.
